Reactions with no subsystem in Comamonas badia DSM 17552
Subsystem of EMBL GEMs Comamonas badia DSM 17552, a genome-scale metabolic model of Comamonas badia DSM 17552. It holds 13 reactions and 13 genes.

reaction | equation | compartment | EC | gene rule | PMID
ALCD3: Alcohol dehydrogenase (propanol) | NAD+ + 1-Propanol ⇌ H+ + NADH + Propanal | cytosol | 1.1.1.202 | WP_024537094.1 or WP_024539559.1 | -
CYSS2 | O-Acetyl-L-serine + Thiosulfate → Acetate + S-Sulfo-L-cysteine | cytosol | 2.5.1.47 | WP_024539990.1 | -
DAPNH4T: LL-diaminopimelate aminotransferase | LL-2,6-Diaminoheptanedioate + 2-Oxoglutarate → L-Glutamate + H+ + H2O + 2,3,4,5-Tetrahydrodipicolinate | cytosol | 2.6.1.83 | WP_024537957.1 | -
Growth: Biomass reaction | 0.000215957 10-Formyltetrahydrofolate + 0.497466 L-Alanine + 0.000215957 S-Adenosyl-L-methionine + 0.286451 L-Arginine + 0.233442 L-Asparagine + 0.233442 L-Aspartate + 52.4155 ATP + 0.00504062 Calcium + 0.00504062 Chloride + 0.000557809 CoA + 9.68419e-05 Co2+ + 0.129292 CTP + 0.000686609 Cu2+ + 0.0886878 L-Cysteine + 0.0253397 DATP + 0.0261638 DCTP + 0.0261638 DGTP + 0.0253397 DTTP + 0.000215957 FAD + 0.00650293 Fe2+ + 0.00756142 Fe3+ + 0.254849 L-Glutamine + 0.254849 L-Glutamate + 0.59329 Glycine + 0.208303 GTP + 47.0666 H2O + 0.0917461 L-Histidine + 0.281354 L-Isoleucine + 0.189029 Potassium + 0.436303 L-Leucine + 0.332324 L-Lysine + 0.148832 L-Methionine + 0.00840103 Magnesium + 0.000215957 5,10-Methylenetetrahydrofolate + 0.000669178 Mn2+ + 9.68419e-05 Menaquinol 8 + 0.00177318 NAD+ + 0.000432883 NADP+ + 0.179414 L-Phenylalanine + 0.214074 L-Proline + 0.000215957 Pyridoxal 5'-phosphate + 0.000215957 Riboflavin + 0.208977 L-Serine + 0.004201 Sulfate + 0.000215957 5,6,7,8-Tetrahydrofolate + 0.000215957 Thiamine diphosphate + 0.245675 L-Threonine + 0.0550478 L-Tryptophan + 0.133541 L-Tyrosine + 0.0968419 Undecaprenyl-diphospho-N-acetylmuramoyl-(N-acetylglucosamine)-L-ala-D-glu-meso-2,6-diaminopimeloyl-D-ala-D-ala + 0.139553 UTP + 0.409798 L-Valine + 0.000330231 Zinc → 52.2462 ADP + 52.2462 H+ + 52.242 Phosphate + 0.749462 Diphosphate | cytosol | - | - | -
ECOAH5_2: 3 hydroxyacyl CoA dehydratase  3 hydroxydodecanoyl CoA | (S)-3-Hydroxydodecanoyl-CoA ⇌ H2O + Trans Dodec 2 enoyl CoA | cytosol | - | WP_084301235.1 | -
GRXR: Glutaredoxin reductase | Glutaredoxin (oxidized) + 2 Reduced glutathione → Glutaredoxin (reduced) + Oxidized glutathione | cytosol | 1.8.4.2 | WP_024537777.1 or WP_024539350.1 | -
HACD1_2: 3 hydroxyacyl CoA dehydrogenase  acetoacetyl CoA | Acetoacetyl-CoA + H+ + NADH ⇌ NAD+ + S 3 Hydroxybutyryl CoA | cytosol | - | WP_024538952.1 or WP_024539220.1 | -
ECOAH1_2: 3 hydroxyacyl CoA dehydratase  3 hydroxybutanoyl CoA | S 3 Hydroxybutyryl CoA ⇌ Crotonoyl-CoA + H2O | cytosol | - | WP_084301235.1 | -
KAT2: 3-ketoacyl-CoA thiolase | 3-Oxohexanoyl-CoA + CoA → Acetyl-CoA + Butanoyl-CoA | cytosol | 2.3.1.9 | WP_029695795.1 | -
HMGCOASi: Hydroxymethylglutaryl CoA synthase (ir) | Acetoacetyl-CoA + Acetyl-CoA + H2O → CoA + H+ + Hydroxymethylglutaryl CoA | cytosol | 2.3.3.10 | - | -
OP4ENH3 | H2O + 2-Oxopent-4-enoate → 4-Hydroxy-2-oxopentanoate | cytosol | 4.2.1.80 | WP_024538551.1 | -
HOPNTAL3 | 4-Hydroxy-2-oxopentanoate → Acetaldehyde + Pyruvate | cytosol | 4.1.3.39 | WP_024538549.1 | -
PGM_1: Phosphoglycerate mutase | 3-Phospho-D-glycerate ⇌ D-Glycerate 2-phosphate | cytosol | 5.4.2.12 | WP_024538628.1 | -